Coenzyme A biosynthesis in Cohaesibacter gelatinilyticus

Class: Cofactor biosynthesis. Proteins placed by automatic annotation (unreviewed entries).

Sub-pathway: CoA from (R)-pantothenate
Step 1 of 5: pantothenate kinase (EC 2.7.1.33). Genes: coaA (SAMN06265368_3008, A0A285PDY2)
  (R)-pantothenate + ATP = (R)-4'-phosphopantothenate + ADP + H(+) [RHEA:16373]
Step 3 of 5: phosphopantothenoylcysteine decarboxylase (EC 4.1.1.36); phosphopantothenate--cysteine ligase (CTP) (EC 6.3.2.5). Genes: coaBC (SAMN06265368_3100, A0A285PE25)
  N-[(R)-4-phosphopantothenoyl]-L-cysteine + H(+) = (R)-4'-phosphopantetheine + CO2 [RHEA:16793]
  (R)-4'-phosphopantothenate + L-cysteine + CTP = N-[(R)-4-phosphopantothenoyl]-L-cysteine + CMP + diphosphate + H(+) [RHEA:19397]
Step 4 of 5: pantetheine-phosphate adenylyltransferase (EC 2.7.7.3). Genes: coaD (SAMN06265368_1108, A0A285NI84)
  (R)-4'-phosphopantetheine + ATP + H(+) = 3'-dephospho-CoA + diphosphate [RHEA:19801]
Step 5 of 5: dephospho-CoA kinase (EC 2.7.1.24). Genes: coaE (SAMN06265368_2991, A0A285PDU5)
  3'-dephospho-CoA + ATP = ADP + CoA + H(+) [RHEA:18245]
